iMB155_noUnqATP_lipdiomics_wPUNP5_noNBtransport (Luthey-Schulten-Lab/Minimal_Cell): Reactions with no subsystem
Organism: synthetic bacterium JCVI-Syn3A
70 reactions and 44 genes.

- Glyceraldehyde 3-phosphate + H2O + NADP+ -> 3-Phospho-D-glycerate + 2 H+ + NADPH in the cytosol. GAPDP, encoded by MMSYN1_0451.
- 3-Phospho-D-glyceroyl phosphate + DADP <-> 3-Phospho-D-glycerate + DATP in the cytosol. PGK2, encoded by MMSYN1_0606.
- 3-Phospho-D-glyceroyl phosphate + GDP <-> 3-Phospho-D-glycerate + GTP in the cytosol. PGK3, encoded by MMSYN1_0606.
- 3-Phospho-D-glyceroyl phosphate + DGDP <-> 3-Phospho-D-glycerate + DGTP in the cytosol. PGK4, encoded by MMSYN1_0606.
- 137 ATP + 38 DATP + 12 DCTP + 12 DGTP + 38 DTTP + 137 H2O -> DNA + 137 ADP + 137 H+ + 137 Phosphate + 100 Diphosphate in the cytosol. DNAP, no gene assigned.
- 0.003933 phosphatidlycholine + 0.03028 sphingomyelin + 0.022954 1,2-diacylglycerol + 2.1e-05 Acyl carrier protein + 0.001776 DNA + 0.005039 RNA + 0.008658 L-Alanine + 0.002484 L-Arginine + 0.006266 L-Asparagine + 0.005442 L-Aspartate + 0.004658 Calcium + 0.07651 cholesterol + 0.055853 Chloride + 0.01712 cardiolipin + 0.000158 CoA + 0.001095 CTP + 0.000621 L-Cysteine + 1e-06 dUTPase + 5.7e-05 DATP + 3.8e-05 DCTP + 2.2e-05 DGTP + 6.8e-05 DTTP + 0.020433 fatty acid + 0.00021 FAD + 0.017299 Gal-DAG + 0.003283 L-Glutamine + 0.005754 L-Glutamate + 0.009022 Glycine + 0.00219 GTP + 0.001213 L-Histidine + 0.008749 L-Isoleucine + 0.84016 Potassium + 0.008533 L-Leucine + 0.009073 L-Lysine + 0.001765 L-Methionine + 0.00021 5,10-methenyltetrahydrofolate tri-L-glutamate + 0.007763 Magnesium + 0.057153 Sodium + 0.000105 NADP+ + 0.003991 phosphatidylglycerol + 0.002961 L-Phenylalanine + 0.003023 L-Proline + 0.012567 protein + 0.00021 pyridoxal phosphate + 0.006713 L-Serine + 0.006344 spermine + 0.006481 triacylglycerol + 0.00021 thiamin diphosphate + 0.006002 L-Threonine + 0.000415 L-Tryptophan + 0.002284 L-Tyrosine + 0.00219 UTP + 0.007066 L-Valine -> Biomass: total in the cytosol. BIOMASS, no gene assigned.
- N-Acetyl-D-mannosamine 6-phosphate <-> N-Acetyl-D-glucosamine 6-phosphate in the cytosol. AMANPEr, encoded by MMSYN1_0494.
- 2 H+ + 2 NADH + O2 -> 2 H2O + 2 NAD+ in the cytosol. NADH oxidase (EC 1.6.3.1, 1.6.3.3), no gene assigned.
- ATP + Deoxyguanosine -> ADP + DGMP + H+ in the cytosol. DGSNK, encoded by MMSYN1_0330 or MMSYN1_0382.
- ATP + Deoxycytidine -> ADP + DCMP + H+ in the cytosol. DCYTK, encoded by MMSYN1_0330 or MMSYN1_0382.
- ATP + DTMP <-> ADP + DTDP in the cytosol. TMPK, encoded by MMSYN1_0045.
- DTDP + H+ + Phosphoenolpyruvate -> DTTP + Pyruvate in the cytosol. PYK8, encoded by MMSYN1_0221.
- H+ + lipoyl-PdhC + Pyruvate -> S-acetyldihydrolipoyl-PdhC + CO2 in the cytosol. PDH_E1, no gene assigned.
- S-acetyldihydrolipoyl-PdhC + CoA -> Acetyl-CoA + dihydrolipoyl-PdhC in the cytosol. PDH_E2, encoded by MMSYN1_0227.
- dihydrolipoyl-PdhC + NAD+ -> H+ + lipoyl-PdhC + NADH in the cytosol. PDH_E3, encoded by MMSYN1_0228.
- Acetaldehyde + CoA + lipoyl-PdhC -> Acetyl-CoA + dihydrolipoyl-PdhC in the cytosol. PDH_acald, encoded by MMSYN1_0227.
- DUDP + H+ + Phosphoenolpyruvate -> DUTP + Pyruvate in the cytosol. PYK9, encoded by MMSYN1_0221.
- CTP + H2O -> CMP + H+ + Diphosphate in the cytosol. CTPDP, no gene assigned.
- ATP + fatty acid <-> ADP + acyl phosphate in the cytosol. FAKr, encoded by MMSYN1_0420 and MMSYN1_0616 and MMSYN1_0617.
- Acyl carrier protein + acyl phosphate <-> ACP-R + Phosphate in the cytosol. ACPPAT, encoded by MMSYN1_0419.
- acyl phosphate + Glycerol 3-phosphate -> 1-acyl-glycerol 3-phosphate + Phosphate in the cytosol. APG3PAT, encoded by MMSYN1_0117.
- CTP + H+ + phosphatidic acid -> CDP-diacylglycerol + Diphosphate in the cytosol. DASYN, encoded by MMSYN1_0304.
- CDP-diacylglycerol + Glycerol 3-phosphate -> CMP + H+ + phosphatidylglycerol 3-phosphate in the cytosol. PGSA, encoded by MMSYN1_0875.
- H2O + phosphatidylglycerol 3-phosphate -> phosphatidylglycerol + Phosphate in the cytosol. PGPP, encoded by MMSYN1_0214.
- 2 phosphatidylglycerol -> cardiolipin + Glycerol in the cytosol. CLPNS, encoded by MMSYN1_0147.
- H2O + phosphatidic acid -> 1,2-diacylglycerol + Phosphate in the cytosol. PAPA, no gene assigned.
- 1,2-diacylglycerol + UDP-galactofuranose -> Gal-DAG + H+ + UDP in the cytosol. DAGGALT, encoded by MMSYN1_0114 or MMSYN1_0697.
- 1,2-diacylglycerol + UDP-galactan -> H+ + lipogalactan + UDP in the cytosol. DAGPST, encoded by MMSYN1_0114.
- 88 UDP-galactofuranose -> 87 H+ + 87 UDP + UDP-galactan in the cytosol. PSSYN, encoded by MMSYN1_0113.
- Tetra-L-arginine + 3 H2O -> 4 L-Arginine in the cytosol. ARG4P, encoded by MMSYN1_0133 or MMSYN1_0305 or MMSYN1_0444 or MMSYN1_0479.
- Tetra-L-aspartate + 3 H2O -> 4 L-Aspartate in the cytosol. ASP4P, encoded by MMSYN1_0133 or MMSYN1_0305 or MMSYN1_0444 or MMSYN1_0479.
- Tetra-L-glutamate + 3 H2O -> 4 L-Glutamate in the cytosol. GLU4P, encoded by MMSYN1_0133 or MMSYN1_0305 or MMSYN1_0444 or MMSYN1_0479.
- 5-Formyltetrahydrofolate + 2 ATP + 2 L-Glutamate -> 5-formyltetrahydrofolate tri-L-glutamate + 2 ADP + 2 H+ + 2 Phosphate in the cytosol. 5FTHFPGS, encoded by MMSYN1_0823.
- Tetra-glycine + 3 H2O -> 4 Glycine in the cytosol. GLY4P, encoded by MMSYN1_0133 or MMSYN1_0305 or MMSYN1_0444 or MMSYN1_0479.
- L-Serine + tetrahydrofolate tri-L-glutamate <-> Glycine + H2O + 5,10-methylenetetrahydrofolate tri-L-glutamate in the cytosol. GHMT, encoded by MMSYN1_0799.
- 3 H2O + Tetra-L-isoleucine -> 4 L-Isoleucine in the cytosol. ISO4P, encoded by MMSYN1_0133 or MMSYN1_0305 or MMSYN1_0444 or MMSYN1_0479.
- Tetra-L-alanine + 3 H2O -> 4 L-Alanine in the cytosol. ALA4P, encoded by MMSYN1_0133 or MMSYN1_0305 or MMSYN1_0444 or MMSYN1_0479.
- Tetra-L-asparagine + 3 H2O -> 4 L-Asparagine in the cytosol. ASN4P, encoded by MMSYN1_0133 or MMSYN1_0305 or MMSYN1_0444 or MMSYN1_0479.
- L-Asparagine + ATP + L-glutamyl-tRNA(Gln) + H2O -> ADP + L-Aspartate + L-Glutaminyl-tRNA(Gln) + H+ + Phosphate in the cytosol. GLNTRAT2, encoded by MMSYN1_0687 and MMSYN1_0688 and MMSYN1_0689.
- 23 L-Alanyl-tRNA(Ala) + 12 L-Arginyl-tRNA(Arg) + 27 L-Asparaginyl-tRNA(Asn) + 23 L-Aspartyl-tRNA(Asp) + 896 ATP + 2 L-Cysteinyl-tRNA(Cys) + N-formylmethionyl-tRNA(Met) + 15 L-Glutaminyl-tRNA(Gln) + 27 L-Glutamyl-tRNA(Glu) + 21 Glycyl-tRNA(Gly) + 899 H2O + 5 L-Histidyl-tRNA(His) + 36 L-Isoleucyl-tRNA(Ile) + 36 L-Leucyl-tRNA(Leu) + 39 L-lysyl-tRNA(Lys) + 7 L-methionyl-tRNA(Met) + 16 L-Phenylalanyl-tRNA(Phe) + 11 L-Prolyl-tRNA(Pro) + 23 L-Seryl-tRNA(Ser) + 22 L-Threonyl-tRNA(Thr) + 3 L-Tryptophanyl-tRNA(Trp) + 13 L-Tyrosyl-tRNA(Tyr) + 24 L-Valyl-tRNA(Val) -> 896 ADP + Formate + 1282 H+ + L-Methionine + 896 Phosphate + protein + 23 TRNA(Ala) + 12 TRNA(Arg) + 27 TRNA(Asn) + 23 TRNA(Asp) + 2 TRNA(Cys) + 15 TRNA(Gln) + 27 tRNA(Glu) + 21 TRNA(Gly) + 5 TRNA(His) + 36 TRNA(Ile) + 36 TRNA(Leu) + 39 TRNA(Lys) + 8 TRNA(Met) + 16 TRNA(Phe) + 11 TRNA(Pro) + 23 TRNA(Ser) + 22 TRNA(Thr) + 3 TRNA(Trp) + 13 TRNA(Tyr) + 24 TRNA(Val) in the cytosol. Protein_transl, encoded by MMSYN1_0201 and MMSYN1_0650.
- ATP + H2O + L-Methionine -> S-Adenosyl-L-methionine + Phosphate + Diphosphate in the cytosol. MAT, encoded by MMSYN1_0432.
- 225 ATP + 609 H2O + protein -> 225 ADP + 23 L-Alanine + 12 L-Arginine + 27 L-Asparagine + 23 L-Aspartate + 2 L-Cysteine + 15 L-Glutamine + 27 L-Glutamate + 21 Glycine + 225 H+ + 5 L-Histidine + 36 L-Isoleucine + 36 L-Leucine + 39 L-Lysine + 7 L-Methionine + 16 L-Phenylalanine + 225 Phosphate + 11 L-Proline + 23 L-Serine + 22 L-Threonine + 3 L-Tryptophan + 13 L-Tyrosine + 24 L-Valine in the cytosol. Protein_degrad, encoded by MMSYN1_0394.
- ATP + DUMP + L-Glutamine + H2O -> ADP + DCMP + L-Glutamate + 2 H+ + Phosphate in the cytosol. CTPSDUMP, encoded by MMSYN1_0129.
- 2 L-Alanyl-tRNA(Ala) + 3 L-Arginyl-tRNA(Arg) + 3 L-Asparaginyl-tRNA(Asn) + 8 L-Aspartyl-tRNA(Asp) + 169 ATP + N-formylmethionyl-tRNA(Met) + 3 L-Glutaminyl-tRNA(Gln) + 6 L-Glutamyl-tRNA(Glu) + 3 Glycyl-tRNA(Gly) + 172 H2O + 7 L-Isoleucyl-tRNA(Ile) + 13 L-Leucyl-tRNA(Leu) + 7 L-lysyl-tRNA(Lys) + 2 L-methionyl-tRNA(Met) + L-Phenylalanyl-tRNA(Phe) + 6 L-Seryl-tRNA(Ser) + 3 L-Threonyl-tRNA(Thr) + L-Tyrosyl-tRNA(Tyr) + 4 L-Valyl-tRNA(Val) -> 169 ADP + apoprotein (acyl carrier protein) + Formate + 242 H+ + L-Methionine + 169 Phosphate + 2 TRNA(Ala) + 3 TRNA(Arg) + 3 TRNA(Asn) + 8 TRNA(Asp) + 3 TRNA(Gln) + 6 tRNA(Glu) + 3 TRNA(Gly) + 7 TRNA(Ile) + 13 TRNA(Leu) + 7 TRNA(Lys) + 3 TRNA(Met) + TRNA(Phe) + 6 TRNA(Ser) + 3 TRNA(Thr) + TRNA(Tyr) + 4 TRNA(Val) in the cytosol. ACP_transl, encoded by MMSYN1_0201 and MMSYN1_0621 and MMSYN1_0650.
- 50 L-Alanyl-tRNA(Ala) + 11 L-Arginyl-tRNA(Arg) + 20 L-Asparaginyl-tRNA(Asn) + 22 L-Aspartyl-tRNA(Asp) + 1023 ATP + L-Cysteinyl-tRNA(Cys) + N-formylmethionyl-tRNA(Met) + 12 L-Glutaminyl-tRNA(Gln) + 26 L-Glutamyl-tRNA(Glu) + 27 Glycyl-tRNA(Gly) + 1025 H2O + 7 L-Histidyl-tRNA(His) + 36 L-Isoleucyl-tRNA(Ile) + 28 L-Leucyl-tRNA(Leu) + 35 L-lysyl-tRNA(Lys) + 13 L-methionyl-tRNA(Met) + 13 L-Phenylalanyl-tRNA(Phe) + 27 L-Prolyl-tRNA(Pro) + 30 L-Seryl-tRNA(Ser) + 32 L-Threonyl-tRNA(Thr) + L-Tryptophanyl-tRNA(Trp) + 6 L-Tyrosyl-tRNA(Tyr) + 43 L-Valyl-tRNA(Val) -> PdhC + 1023 ADP + Formate + 1464 H+ + 1023 Phosphate + 50 TRNA(Ala) + 11 TRNA(Arg) + 20 TRNA(Asn) + 22 TRNA(Asp) + TRNA(Cys) + 12 TRNA(Gln) + 26 tRNA(Glu) + 27 TRNA(Gly) + 7 TRNA(His) + 36 TRNA(Ile) + 28 TRNA(Leu) + 35 TRNA(Lys) + 14 TRNA(Met) + 13 TRNA(Phe) + 27 TRNA(Pro) + 30 TRNA(Ser) + 32 TRNA(Thr) + TRNA(Trp) + 6 TRNA(Tyr) + 43 TRNA(Val) in the cytosol. PdhC_transl, encoded by MMSYN1_0201 and MMSYN1_0227.
- PdhC [cytosol] + ATP [cytosol] + H2O [cytosol] + lipoyllysine [extracellular space] -> ADP [cytosol] + H+ [cytosol] + lipoyl-PdhC [cytosol] + L-Lysine [cytosol] + Phosphate [cytosol]. LIPTA, encoded by MMSYN1_0401.
- 4 L-Alanyl-tRNA(Ala) + 2 L-Arginyl-tRNA(Arg) + 28 L-Asparaginyl-tRNA(Asn) + 9 L-Aspartyl-tRNA(Asp) + 387 ATP + 2 L-Cysteinyl-tRNA(Cys) + N-formylmethionyl-tRNA(Met) + 9 L-Glutaminyl-tRNA(Gln) + 13 L-Glutamyl-tRNA(Glu) + 3 Glycyl-tRNA(Gly) + 389 H2O + L-Histidyl-tRNA(His) + 22 L-Isoleucyl-tRNA(Ile) + 16 L-Leucyl-tRNA(Leu) + 15 L-lysyl-tRNA(Lys) + 12 L-Phenylalanyl-tRNA(Phe) + L-Prolyl-tRNA(Pro) + 9 L-Seryl-tRNA(Ser) + 5 L-Threonyl-tRNA(Thr) + 3 L-Tryptophanyl-tRNA(Trp) + 10 L-Tyrosyl-tRNA(Tyr) + 2 L-Valyl-tRNA(Val) -> 387 ADP + dUTPase + Formate + 554 H+ + 387 Phosphate + 4 TRNA(Ala) + 2 TRNA(Arg) + 28 TRNA(Asn) + 9 TRNA(Asp) + 2 TRNA(Cys) + 9 TRNA(Gln) + 13 tRNA(Glu) + 3 TRNA(Gly) + TRNA(His) + 22 TRNA(Ile) + 16 TRNA(Leu) + 15 TRNA(Lys) + TRNA(Met) + 12 TRNA(Phe) + TRNA(Pro) + 9 TRNA(Ser) + 5 TRNA(Thr) + 3 TRNA(Trp) + 10 TRNA(Tyr) + 2 TRNA(Val) in the cytosol. dUTPase_transl, encoded by MMSYN1_0201 and MMSYN1_0447.
- 3 H2O + Tetra-L-leucine -> 4 L-Leucine in the cytosol. LEU4P, encoded by MMSYN1_0133 or MMSYN1_0305 or MMSYN1_0444 or MMSYN1_0479.
- Tetra-L-glutamine + 3 H2O -> 4 L-Glutamine in the cytosol. GLN4P, encoded by MMSYN1_0133 or MMSYN1_0305 or MMSYN1_0444 or MMSYN1_0479.
- 3 H2O + Tetra-L-histidine -> 4 L-Histidine in the cytosol. HIS4P, encoded by MMSYN1_0133 or MMSYN1_0305 or MMSYN1_0444 or MMSYN1_0479.
- 3 H2O + Tetra-L-lysine -> 4 L-Lysine in the cytosol. LYS4P, encoded by MMSYN1_0133 or MMSYN1_0305 or MMSYN1_0444 or MMSYN1_0479.
- 3 H2O + Tetra-L-proline -> 4 L-Proline in the cytosol. PRO4P, encoded by MMSYN1_0133 or MMSYN1_0305 or MMSYN1_0444 or MMSYN1_0479.
- 3 H2O + Tetra-L-phenylalanine -> 4 L-Phenylalanine in the cytosol. PHE4P, encoded by MMSYN1_0133 or MMSYN1_0305 or MMSYN1_0444 or MMSYN1_0479.
- 3 H2O + Tetra-L-threonine -> 4 L-Threonine in the cytosol. THR4P, encoded by MMSYN1_0133 or MMSYN1_0305 or MMSYN1_0444 or MMSYN1_0479.
- 3 H2O + Tetra-L-tryptophan -> 4 L-Tryptophan in the cytosol. TRP4P, encoded by MMSYN1_0133 or MMSYN1_0305 or MMSYN1_0444 or MMSYN1_0479.
- 3 H2O + Tetra-L-tyrosine -> 4 L-Tyrosine in the cytosol. TYR4P, encoded by MMSYN1_0133 or MMSYN1_0305 or MMSYN1_0444 or MMSYN1_0479.
- 3 H2O + Tetra-L-valine -> 4 L-Valine in the cytosol. VAL4P, encoded by MMSYN1_0133 or MMSYN1_0305 or MMSYN1_0444 or MMSYN1_0479.
- 3 H2O + Tetra-L-serine -> 4 L-Serine in the cytosol. SER4P, encoded by MMSYN1_0133 or MMSYN1_0305 or MMSYN1_0444 or MMSYN1_0479.
- 3 H2O + Tetra-L-methionine -> 4 L-Methionine in the cytosol. MET4P, encoded by MMSYN1_0133 or MMSYN1_0305 or MMSYN1_0444 or MMSYN1_0479.
- H+ + Nicotinate + 5-Phospho-alpha-D-ribose 1-diphosphate -> Nicotinate D-ribonucleotide + Diphosphate in the cytosol. NCTPPRT, encoded by MMSYN1_0614.
- ATP + Deamino-NAD+ + NH3 -> AMP + NAD+ + Diphosphate in the cytosol. NADS, encoded by MMSYN1_0378.
- ATP + NADH -> ADP + H+ + NADPH in the cytosol. NADHK, encoded by MMSYN1_0259.
- H2O + 5,10-methenyltetrahydrofolate tri-L-glutamate <-> 10-formyltetrahydrofolate tri-L-glutamate + H+ in the cytosol. MTHFC, encoded by MMSYN1_0684.
- 68 ATP + 20 CTP + 25 GTP + 41 H2O + 28 UTP -> RNA + 41 ADP + 41 H+ + 41 Phosphate + 100 Diphosphate in the cytosol. RNAP, no gene assigned.
- RNA + 100 H2O -> 27 AMP + 20 CMP + 25 GMP + 100 H+ + 28 UMP in the cytosol. RNA_degrad, no gene assigned.
- ATP [cytosol] + H2O [cytosol] + Potassium [extracellular space] + Sodium [cytosol] -> ADP [cytosol] + H+ [cytosol] + Potassium [cytosol] + Sodium [extracellular space] + Phosphate [cytosol]. Kt6, encoded by MMSYN1_0685 and MMSYN1_0686.
- DCDP + H+ + Phosphoenolpyruvate -> DCTP + Pyruvate in the cytosol. PYK7, encoded by MMSYN1_0221.
- DCTP + H2O -> DCMP + H+ + Diphosphate in the cytosol. DCTPDP, no gene assigned.
- DCTP + H2O -> DCDP + H+ + Phosphate in the cytosol. DCTPMP, no gene assigned.
- DCDP + H2O -> DCMP + H+ + Phosphate in the cytosol. DCDPMP, no gene assigned.